One subsystem of AGORA2 Lachnospiraceae nov ERR2230056, a genome-scale metabolic model of Lachnospiraceae nov ERR2230056, version 2.01: 13 reactions and 14 genes.
Reactions are grouped by the subsystem they have in other AGORA2 strains.

- Aminoacetaldehyde + H2O + NAD+ <-> Glycine + 2 H+ + NADH in the cytoplasm. aldehyde dehydrogenase (aminoacetaldehyde, nad[c]) (EC 1.2.1.3), encoded by ERR2230056.contigs.RAST.CDS.3489.
- Acetate + ATP <-> Acetyl phosphate + ADP in the cytoplasm. acetate kinase (EC 2.7.2.1), encoded by ERR2230056.contigs.RAST.CDS.97.
- Acetyl-CoA + phosphate <-> Acetyl phosphate + CoA in the cytoplasm. phosphotransacetylase (EC 2.3.1.8), encoded by ERR2230056.contigs.RAST.CDS.98.
- D-Glyceraldehyde + H+ + NADH <-> Glycerol + NAD+ in the cytoplasm. alcohol dehydrogenase (glycerol) (EC 1.1.1.1), encoded by ERR2230056.contigs.RAST.CDS.1948 or ERR2230056.contigs.RAST.CDS.2783.
- butanol + NAD+ <-> Butanal + H+ + NADH in the cytoplasm. alcohol dehydrogenase (butanol) (EC 1.1.1.-), encoded by ERR2230056.contigs.RAST.CDS.1846 and unknown gene.
- H2O + (R)-S-lactoylglutathionate(1-) -> Reduced glutathione + H+ + D-lactate in the cytoplasm. Hydroxyacylglutathione Hydrolase (EC 3.1.2.6), encoded by ERR2230056.contigs.RAST.CDS.3667.
- 2 Ferricytochrome c + L-lactate -> 2 Ferrocytochrome C + 2 H+ + Pyruvate in the cytoplasm. L-Lactate dehydrogenase, irreversible, encoded by ERR2230056.contigs.RAST.CDS.844.
- CoA + Pyruvate -> Acetyl-CoA + Formate in the cytoplasm. pyruvate formate lyase (EC 2.3.1.54), encoded by ERR2230056.contigs.RAST.CDS.2146 or ERR2230056.contigs.RAST.CDS.2145.
- Acetyl-CoA + Carboxybiotin-carboxyl-carrier protein -> Holocarboxylase (biotin covalent bound to Lys residue of apoC) + Malonyl-CoA in the cytoplasm. Acetyl-CoA:carbon-dioxide ligase (ADP-forming) (EC 6.4.1.2), encoded by ERR2230056.contigs.RAST.CDS.2406 and (ERR2230056.contigs.RAST.CDS.2406 or ERR2230056.contigs.RAST.CDS.1747).
- L-lactate + Ubiquinone-8 -> Pyruvate + Ubiquinol-8 in the cytoplasm. L-Lactate dehydrogenase (ubiquinone) (EC 1.1.2.3), encoded by ERR2230056.contigs.RAST.CDS.844.
- L-lactate + Menaquinone 8 -> Menaquinol 8 + Pyruvate in the cytoplasm. L-Lactate dehydrogenase (menaquinone) (EC 1.1.2.3), encoded by ERR2230056.contigs.RAST.CDS.844.
- L-malate + NADP+ -> CO2 + NADPH + Pyruvate in the cytoplasm. Malic Enzyme (NADP) (EC 1.1.1.40), encoded by ERR2230056.contigs.RAST.CDS.879.
- Dihydroxyacetone phosphate -> methylglyoxal + phosphate in the cytoplasm. Methylglyoxal Synthase (EC 4.2.3.3), encoded by ERR2230056.contigs.RAST.CDS.2357.

Genes: ERR2230056.contigs.RAST.CDS.3489, ERR2230056.contigs.RAST.CDS.2406, ERR2230056.contigs.RAST.CDS.1747, ERR2230056.contigs.RAST.CDS.97, ERR2230056.contigs.RAST.CDS.1948, ERR2230056.contigs.RAST.CDS.2783, ERR2230056.contigs.RAST.CDS.1846, ERR2230056.contigs.RAST.CDS.3667, ERR2230056.contigs.RAST.CDS.844, ERR2230056.contigs.RAST.CDS.879, ERR2230056.contigs.RAST.CDS.2357, ERR2230056.contigs.RAST.CDS.2146, ERR2230056.contigs.RAST.CDS.2145, ERR2230056.contigs.RAST.CDS.98

Subsystem: Pyruvate metabolism